Pathway: Teichoic acid biosynthesis - Sphingobium cloacae
KEGG pathway sclo00552
Organism: Sphingobium cloacae (Prokaryotes > Bacteria > Alphaproteobacteria > Sphingobium)
Derived from the reference map by orthology, which does not show that the pathway is active here.
Only part of this genome's gene assignments is listed here.
Class: Metabolism > Glycan biosynthesis and metabolism

Teichoic acids (TAs) are a class of cell surface glycopolymers found in the cell wall of Gram-positive bacteria. They are anionic polymers consisting of glycerol phosphate (GroP) or ribitol phosphate (RboP) repeat units linked by phosphodiester bonds. There are two types of teichoic acids: wall teichoic acid (WTA), which is attached to peptidoglycan by a disaccharide linkage unit, and lipoteichoic acid (LTA), which is attached to the plasma membrane by the Glc-DAG anchor. The repat units of both WTA and LTA may further be modified by glycosyl residues and/or D-alanine esters, generating structural variations.

Reactions:
di-trans,poly-cis-Undecaprenyl diphosphate => di-trans,poly-cis-Undecaprenyl phosphate. di-trans,poly-cis-Undecaprenyl diphosphate + H2O <=> di-trans,poly-cis-Undecaprenyl phosphate + Orthophosphate (R05627, EC 3.6.1.27). Catalysed by undecaprenyl-diphosphatase: SCLO_1019090.
N-Acetyl-alpha-D-glucosaminyl-diphospho-ditrans,octacis-undecaprenol + UDP-N-acetyl-D-mannosamine => N-Acetyl-beta-D-mannosaminyl-(1->4)-N-acetyl-alpha-D-glucosaminyl-diphospho-ditrans,octacis-undecaprenol. UDP-N-acetyl-D-mannosamine + N-Acetyl-alpha-D-glucosaminyl-diphospho-ditrans,octacis-undecaprenol <=> N-Acetyl-beta-D-mannosaminyl-(1->4)-N-acetyl-alpha-D-glucosaminyl-diphospho-ditrans,octacis-undecaprenol + UDP (R06129, EC 2.4.1.187). Catalysed by N-acetylglucosaminyldiphosphoundecaprenol N-acetyl-beta-D-mannosaminyltransferase: SCLO_1005280.
